Glycine biosynthesis in Lichenicola cladoniae

Class: Amino-acid biosynthesis. Proteins placed by automatic annotation (unreviewed entries).

Sub-pathway: glycine from L-serine
Step 1 of 1: glycine hydroxymethyltransferase (EC 2.1.2.1). Genes: glyA (HN018_20230, A0A6M8HU64)
  (6R)-5,10-methylene-5,6,7,8-tetrahydrofolate + glycine + H2O = (6S)-5,6,7,8-tetrahydrofolate + L-serine [RHEA:15481]
